Cellular respiration > pyruvate oxidation > mitochondrial pyruvate dehydrogenase complex > component E2
Zea mays, MapMan bin assignment (MapMan store resource 537)

Identifier: 2.2.1.2
Parent bin: Cellular respiration > pyruvate oxidation > mitochondrial pyruvate dehydrogenase complex

Genes assigned to this bin (3):
- LOC100284493 (dihydrolipoamide S-acetyltransferase 1)
- LOC103644210 (dihydrolipoyllysine-residue acetyltransferase component 1 of pyruvate dehydrogenase complex, mitochondrial)
- LOC541781 (dihydrolipoamide S-acetyltransferase)
